Mevalonate pathway

Organism: Brassica juncea
Source: Plant Reactome R-BJU-1119615; GO: isoprenoid biosynthetic process (GO:0008299)

Inferred computationally, by protein orthology, from the curated rice pathway; names of forms and residue numbers follow that pathway's proteins.

Part of: Secondary metabolism

Steps, following the curated links (steps without a link are placed after those that make their inputs):

1. Acetyl-CoA C-acetyltransferase
Equation: 2 Ac-CoA → ACA-CoA + CoA-SH
Compartment: cytosol
Catalyst: Homologues of acetyl-CoA acetyltransferase (LOC_OS09G07830.1), acetyl-CoA C-acetyltransferase activity (EC 2.3.1.9)
Where:
  Ac-CoA = acetyl-CoA(4-)
  ACA-CoA = acetoacetyl-CoA(4-)
  CoA-SH = coenzyme A(4-)
  Homologues of acetyl-CoA acetyltransferase (LOC_OS09G07830.1) = any of BjuB04g45320S, BjuA02g06010S, BjuB04g41330S, BjuA09g67630S
Next: step 2

2. Hydroxymethylglutaryl-CoA synthase
Equation: ACA-CoA + Ac-CoA + H2O → bHMG-CoA + CoA-SH
Compartment: cytosol
Catalyst: Homologues of hydroxymethylglutaryl-CoA synthase (LOC_OS03G02710.1), hydroxymethylglutaryl-CoA synthase activity (EC 2.3.3.10)
Where:
  bHMG-CoA = (3S)-3-hydroxy-3-methylglutaryl-CoA(5-)
  Homologues of hydroxymethylglutaryl-CoA synthase (LOC_OS03G02710.1) = any of BjuA02g16370S, BjuB05g15600S, BjuB08g21330S, BjuA09g47150S
Next: step 3

3. Hydroxymethylglutaryl-CoA reductase (NADPH)
Equation: bHMG-CoA + 2 NADPH → CoA-SH + 2 NADP+ + (R)-mevalonate
Compartment: cytosol
Catalyst: BjuA07g35690S, hydroxymethylglutaryl-CoA reductase (NADPH) activity (EC 1.1.1.34)
Where:
  (R)-mevalonate = mevalonic acid
Next: step 4

4. mevalonate kinase
Equation: (R)-mevalonate + ATP → MVA5P + ADP
Compartment: cytosol
Catalyst: Homologues of phosphomevalonate kinase (LOC_OS10G18220.1), mevalonate kinase activity (EC 2.7.1.36)
Where:
  MVA5P = (R)-5-phosphonatomevalonate(3-)
  Homologues of phosphomevalonate kinase (LOC_OS10G18220.1) = any of BjuA02g04980S, BjuB04g49850S

5. diphosphomevalonate decarboxylase
Equation: MVA5PP + ATP → Pi + CO2 + ADP + IPPP
Compartment: cytosol
Catalyst: Homologues of GHMP kinases ATP-binding protein (LOC_OS02G01920.1), diphosphomevalonate decarboxylase activity (EC 4.1.1.33)
Where:
  MVA5PP = (R)-5-diphosphonatomevalonate(4-)
  IPPP = isopentenyl diphosphate(3-)
  Homologues of GHMP kinases ATP-binding protein (LOC_OS02G01920.1) = any of BjuA04g04700S, BjuA09g19160S, BjuB08g06330S, BjuB06g02830S
Leads on, in another pathway, to: Isopentenyl-diphosphate delta-isomerase (in Methylerythritol phosphate pathway)

6. isopentenyl-diphosphate delta-isomerase
Equation: IPPP → DMAPP
Compartment: plastid stroma
Catalyst: Homologues of hydrolase (LOC_OS07G36190.1), isopentenyl-diphosphate delta-isomerase activity (EC 5.3.3.2)
Where:
  DMAPP = prenyl diphosphate
  Homologues of hydrolase (LOC_OS07G36190.1) = any of BjuUnng22350S, BjuA03g30040S, BjuB07g51220S, BjuB07g28750S
Follows, from another pathway: 1-hydroxy-2-methyl-2-(E)-butenyl 4-diphosphate+NAD(P)H+H+->delta3-isopentenyl-PP+NAD(P)++H2O (in Methylerythritol phosphate pathway)

Genes (19): BjuA02g04980S, BjuA02g06010S, BjuA02g16370S, BjuA03g30040S, BjuA04g04700S, BjuA07g35690S, BjuA09g19160S, BjuA09g47150S, BjuA09g67630S, BjuB04g41330S, BjuB04g45320S, BjuB04g49850S, BjuB05g15600S, BjuB06g02830S, BjuB07g28750S, BjuB07g51220S, BjuB08g06330S, BjuB08g21330S, BjuUnng22350S